One subsystem of EMBL GEMs Maledivibacter halophilus M1, a genome-scale metabolic model of Maledivibacter halophilus M1: 6 reactions and 4 genes.
The model file names no subsystems; reactions are grouped by the subsystem or pathway that their identifiers have in BiGG, VMH, KEGG or MetaCyc, so a group may be only a fragment of its pathway.

- Coenzyme A + H2O => 2 H+ + Pantetheine 4'-phosphate + Adenosine 3',5'-bisphosphate in the cytosol. Acyl Carrier Protein Synthase (EC 3.6.1.-), encoded by WP_079489009.1.
- 4-Amino-5-hydroxymethyl-2-methylpyrimidine + CTP => 4-Amino-2-methyl-5-phosphomethylpyrimidine + CDP + H+ in the cytosol. Hydroxymethylpyrimidine kinase (CTP), encoded by WP_079492700.1.
- 4-Amino-5-hydroxymethyl-2-methylpyrimidine + UTP => 4-Amino-2-methyl-5-phosphomethylpyrimidine + H+ + UDP in the cytosol. Hydroxymethylpyrimidine kinase (UTP), encoded by WP_079492700.1.
- 4-Amino-5-hydroxymethyl-2-methylpyrimidine + GTP => 4-Amino-2-methyl-5-phosphomethylpyrimidine + GDP + H+ in the cytosol. Hydroxymethylpyrimidine kinase (GTP), encoded by WP_079492700.1.
- 2-C-methyl-D-erythritol 2,4-cyclodiphosphate + H+ + Ferredoxin (reduced form 4:2) => 1-hydroxy-2-methyl-2-(E)-butenyl 4-diphosphate + H2O + Ferredoxin (oxidized form 4:2) in the cytosol. 2C-methyl-D-erythritol 2,4 cyclodiphosphate dehydratase, encoded by WP_079492413.1.
- D-4'-Phosphopantothenate + CTP + L-Cysteine => N-((R)-4-Phosphopantothenoyl)-L-cysteine + CDP + H+ + Phosphate in the cytosol. Phosphopantothenate-cysteine ligase (EC 6.3.2.5), encoded by WP_079495124.1.

Subsystem: Vitamins and Cofactor Biosynthesis